Cell cycle organisation > cytokinesis > phragmoplast microtubule organization > protein kinase (RUK)
Eragrostis curvula, MapMan bin assignment (PLAZA 5.0)

Identifier: 13.4.3.3
Parent bin: Cell cycle organisation > cytokinesis > phragmoplast microtubule organization

Genes assigned to this bin (1):
- EJB05_32166
